One subsystem of EMBL GEMs Desulfovibrio bizertensis DSM 18034, a genome-scale metabolic model of Desulfovibrio bizertensis DSM 18034: 11 reactions and 10 genes.
The model file names no subsystems; reactions are grouped by the subsystem or pathway that their identifiers have in BiGG, VMH, KEGG or MetaCyc, so a group may be only a fragment of its pathway.

reaction | equation | compartment | EC | gene rule | PMID
Murein D,D-endopeptidase (murein4px4px4p) (periplasm) | H2O + Three disacharide linked murein units (tetrapeptide crosslinked tetrapeptide (A2pm->D-ala) & tetrapeptide corsslinked tetrapeptide (A2pm->D-ala)) (middle of chain) → Three disacharide linked murein units (tetrapeptide crosslinked tetrapeptide (A2pm->D-ala), one uncrosslinked tetrapaptide) (middle of chain) | periplasm | - | - | -
Murein lytic transglycosylase (murein4px4p4p) (periplasm) | Three disacharide linked murein units (tetrapeptide crosslinked tetrapeptide (A2pm->D-ala), one uncrosslinked tetrapaptide) (middle of chain) → N-Acetyl-D-glucosamine(anhydrous)N-Acetylmuramyl-tetrapeptide + Two disacharide linked murein units, tetrapeptide corsslinked tetrapeptide (A2pm->D-ala) (middle of chain) | periplasm | - | WP_078683947.1 or WP_078685004.1 or WP_078685351.1 or WP_078685824.1 | -
N-Acetyl-D-glucosamine(anhydrous)N-Acetylmuramyl-tetrapeptide amidase (periplasm) | N-Acetyl-D-glucosamine(anhydrous)N-Acetylmuramyl-tetrapeptide + H2O → L-alanine-D-glutamate-meso-2,6-diaminoheptanedioate-D-alanine + N-Acetyl-D-glucosamine(anhydrous)N-Acetylmuramic acid | periplasm | - | WP_078683376.1 | -
Tetrapeptide L,D-carboxypeptidase (periplasm) | L-alanine-D-glutamate-meso-2,6-diaminoheptanedioate-D-alanine + H2O → L-alanine-D-glutamate-meso-2,6-diaminoheptanedioate + D-Alanine | periplasm | - | - | -
Murein D,D-endopeptidase (murein4px4p) (periplasm) | H2O + Two disacharide linked murein units, tetrapeptide corsslinked tetrapeptide (A2pm->D-ala) (middle of chain) → Two linked disacharide tetrapeptide murein units (uncrosslinked, middle of chain) | periplasm | - | - | -
Murein lytic transglycosylase (murein4p4p) (periplasm) | Two linked disacharide tetrapeptide murein units (uncrosslinked, middle of chain) → 2 N-Acetyl-D-glucosamine(anhydrous)N-Acetylmuramyl-tetrapeptide | periplasm | - | WP_078683947.1 or WP_078685004.1 or WP_078685351.1 or WP_078685824.1 | -
Murein L,D-endopeptidase (murein3px3p) (periplasm) | H2O + Two disacharide linked murein units, tripeptide crosslinked tripeptide (A2pm->A2pm) (middle of chain) → Two linked disacharide tripeptide murein units (uncrosslinked, middle of chain) | periplasm | - | WP_078684285.1 or WP_078685013.1 or WP_078685058.1 or WP_078685618.1 or WP_078685664.1 | -
Murein lytic transglycosylase (murein3p3p) (periplasm) | Two linked disacharide tripeptide murein units (uncrosslinked, middle of chain) → 2 N-Acetyl-D-glucosamine(anhydrous)N-Acetylmuramyl-tripeptide | periplasm | - | WP_078683947.1 or WP_078685004.1 or WP_078685351.1 or WP_078685824.1 | -
N-Acetyl-D-glucosamine(anhydrous)N-Acetylmuramyl-tripeptide amidase (periplasm) | N-Acetyl-D-glucosamine(anhydrous)N-Acetylmuramyl-tripeptide + H2O → L-alanine-D-glutamate-meso-2,6-diaminoheptanedioate + N-Acetyl-D-glucosamine(anhydrous)N-Acetylmuramic acid | periplasm | - | WP_078683376.1 | -
Murein L,D-endopeptidase (murein5px3p) (periplasm) | H2O + Two disacharide linked murein units, pentapeptide corsslinked tripeptide (A2pm->A2pm) (middle of chain) → Two linked disacharide pentapeptide and tripeptide murein units (uncrosslinked, middle of chain) | periplasm | - | WP_078684285.1 or WP_078685013.1 or WP_078685058.1 or WP_078685618.1 or WP_078685664.1 | -
Murein lytic transglycosylase (murein4p3p) (periplasm) | Two linked disacharide tetrapeptide and tripeptide murein units (uncrosslinked, middle of chain) → N-Acetyl-D-glucosamine(anhydrous)N-Acetylmuramyl-tripeptide + N-Acetyl-D-glucosamine(anhydrous)N-Acetylmuramyl-tetrapeptide | periplasm | - | WP_078683947.1 or WP_078685004.1 or WP_078685351.1 or WP_078685824.1 | -

Subsystem: Murein Recycling